Translation factors in Zhaonella formicivorans K32

Genome GCF_004353525.1 (Clostridia); 11 of 21 orthologous groups present.

- TufA, Translation elongation factor EF-Tu, a GTPase (COG0050): EYS13_RS14435 (WP_227764085.1, 400 aa), EYS13_RS14505 (WP_227764108.1, 400 aa)
- Pth, Peptidyl-tRNA hydrolase (COG0193; EC 3.1.1.29): EYS13_RS14065 (WP_227763979.1, 186 aa)
  an N-acyl-L-alpha-aminoacyl-tRNA + H2O = an N-acyl-L-amino acid + a tRNA + H(+)
- PrfA, Protein chain release factor RF1 (COG0216): EYS13_RS11370 (WP_227762576.1, 355 aa)
- Efp, Translation elongation factor P (EF-P)/translation initiation factor 5A (eIF-5A) (COG0231): EYS13_RS03480 (WP_227765967.1, 185 aa)
- Tsf, Translation elongation factor EF-Ts (COG0264): EYS13_RS05285 (WP_227766630.1, 217 aa)
- InfC, Translation initiation factor IF-3 (COG0290): EYS13_RS02860 (WP_227767779.1, 170 aa)
- InfA, Translation initiation factor IF-1 (COG0361): EYS13_RS14635 (WP_227764153.1, 72 aa)
- FusA, Translation elongation factor EF-G, a GTPase (COG0480): EYS13_RS04405 (WP_227766300.1, 682 aa), EYS13_RS14500 (WP_227764106.1, 692 aa)
- InfB, Translation initiation factor IF-2, a GTPase (COG0532): EYS13_RS05195 (WP_227766598.1, 797 aa)
- PrfB, Protein chain release factor PrfB (COG1186): EYS13_RS10645 (WP_227762355.1, 367 aa)
- SelB, Selenocysteine-specific translation elongation factor SelB (COG3276): EYS13_RS12905 (WP_227763430.1, 634 aa)
Not found in this genome: SUI1 (COG0023), SUI2 (COG1093), GCD2 (COG1184), eRF1 (COG1503), GCD7 (COG1601), TIF6 (COG1976), EFB1 (COG2092), PrfC (COG4108), TEF1 (COG5256), GCD11 (COG5257)
